# Nucleotide excision repair - Georgenia sp. TF02-10
KEGG pathway gew03420
Organism: Georgenia sp. TF02-10 (Prokaryotes > Bacteria > Actinomycetota > Georgenia)
The steps and any description are KEGG's general ones. This genome's genes are matched to them by orthology.
Only part of this genome's gene assignments is listed here.
Class: Genetic Information Processing > Replication and repair

[Genes]
* ligA (MF406_13200): DNA ligase (NAD+) [K01972; EC 6.5.1.2]
* polA (MF406_08180): DNA polymerase I [K02335; EC 2.7.7.7]
* uvrB (MF406_08250): excinuclease ABC subunit B [K03702]
* uvrC (MF406_08300): excinuclease ABC subunit C [K03703]
* mfd (MF406_04880): transcription-repair coupling factor (superfamily II helicase) [K03723; EC 5.6.2.4]
